Molybdopterin biosynthesis in Halogranum amylolyticum

Class: Cofactor biosynthesis. Proteins placed by automatic annotation (unreviewed entries).

Member: GTP 3',8-cyclase (EC 4.1.99.22). Genes: moaA (SAMN04487948_104230, A0A1H8RT24)
  GTP + AH2 + S-adenosyl-L-methionine = (8S)-3',8-cyclo-7,8-dihydroguanosine 5'-triphosphate + 5'-deoxyadenosine + L-methionine + A + H(+) [RHEA:49576]
Member: cyclic pyranopterin monophosphate synthase (EC 4.6.1.17). Genes: moaC (SAMN04487948_105259, A0A1H8SR63)
  (8S)-3',8-cyclo-7,8-dihydroguanosine 5'-triphosphate = cyclic pyranopterin phosphate + diphosphate [RHEA:49580]
Other members. Genes: SAMN04487948_101584 (A0A1H8NIC5), SAMN04487948_101583 (A0A1H8NIN3)
